Menaquinone biosynthesis in Halonotius terrestris

Class: Quinol/quinone metabolism. Proteins placed by automatic annotation (unreviewed entries).

Sub-pathway: menaquinol from 1,4-dihydroxy-2-naphthoate
Step 1 of 2: 1,4-dihydroxy-2-naphthoate polyprenyltransferase (EC 2.5.1.74). Genes: menA (EGH24_04215, A0A8J8PA92)
  an all-trans-polyprenyl diphosphate + 1,4-dihydroxy-2-naphthoate + H(+) = a 2-demethylmenaquinol + CO2 + diphosphate [RHEA:26478]

Not placed at a step:
Member: o-succinylbenzoate synthase (EC 4.2.1.113). Genes: menC (EGH24_04220, A0A8J8PAF0)
  (1R,6R)-6-hydroxy-2-succinyl-cyclohexa-2,4-diene-1-carboxylate = 2-succinylbenzoate + H2O [RHEA:10196]
Member: 2-succinyl-5-enolpyruvyl-6-hydroxy-3-cyclohexene-1-carboxylic-acid synthase (EC 2.2.1.9). Genes: menD (EGH24_05580, A0A8J8TCZ4)
  isochorismate + 2-oxoglutarate + H(+) = 5-enolpyruvoyl-6-hydroxy-2-succinyl-cyclohex-3-ene-1-carboxylate + CO2 [RHEA:25593]
Member: 1,4-dihydroxy-2-naphthoyl-CoA synthase (EC 4.1.3.36). Genes: menB (EGH24_05535, A0A8J8PE19)
  2-succinylbenzoyl-CoA + H(+) = 1,4-dihydroxy-2-naphthoyl-CoA + H2O [RHEA:26562]
